α-linolenate biosynthesis I (plants and red algae)

Organism: Malus domestica
Source: MdomesticaCyc enzyme list, placed on PMN pathways by enzyme name (computationally predicted pathway/genome database)

Identifier: PWY-5997
Pathway class: α-Linolenate Biosynthesis
Linked pathways: a [glycerolipid]-α-linolenate -> arachidonate biosynthesis I (6-desaturase, lower eukaryotes)
Evidence in the reference record: computational

Summary (from the reference record of this pathway):
General Background α-linolenate (often refferred to as simply linolenate) is a polyunsaturated fatty acid (18:3) that is an important constituent of plant membranes. It is also known as an ω-3 fatty acid, referring to the position of the first double bond from the methyl end of the fatty acid. Seed oils are the richest sources of α-linolenate, especially those of rapeseed (canola), soybeans, walnuts, flaxseed (Linseed), perilla, chia and hemp. It is also common in the lipids that are found in thylakoid membranes in the green leaves of broadleaf plants, and in cyanobacteria and alga [PMID 4621688, 414660]. α-linolenate is an essential fatty acid for animals, and is considered an essential dietary requirement for all mammals. About This Pathway In all plant tissues, the major glycerolipids are first synthesized using only palmityl (16:0) and oleoyl (18:1) acyl groups, the products of the plastidic saturated fatty acid synthesis (see palmitate biosynthesis II (bacteria and plants), stearate biosynthesis II (plants) and oleate biosynthesis I (plants)). Subsequent desaturation of the fatty acids to the highly unsaturated forms typical of the membranes of plant cells is carried while they are already attached to lipids. Most of the oleoyl-[acp] is released from the [acp]-moiety and exported from the plastid to the endoplasmic reticulum (ER), and is converted to oleoyl-CoA in the process by the plastidic acyl-CoA synthetase. The oleoyl-CoA is incorporated into lipids, forming a 1,2-diacyl-sn-glycerol-3-phosphate, a diacylglycerol, and a phosphatidylcholine. Further desaturation of the oleoyl groups to linoleoyl groups in the ER occurrs while incorporated into lipids. The first step, which produces a lipid linoleoyl group, is catalyzed by the fatty acyl Δ15 desaturase (endoplasmic reticulum), encoded by the FAD2 gene. The second step, which produces a lipid α-linolenoyl group, is catalyzed by the FAD3-encoded fatty acyl Δ15 desaturase (endoplasmic reticulum). A smaller portion of the oleoyl-[acp] molecules can be incorporated into a 1,2-diacyl-sn-glycerol-3-phosphate and a diacylglycerol within the chloroplast. In this case, the desaturation to a lipid linoleoyl group occurs by a plastidic desaturase, which is encoded by the FAD6 gene, and further desaturation into a lipid α-linolenoyl group is catalyzed by two plastidic desaturases, encoded by the FAD7 and FAD8 genes [PMID 12232435, 11814526].

Reaction steps:
1. a [glycerolipid]-linoleate + 2 reduced ferredoxin [iron-sulfur] cluster + dioxygen + 2 H+ => a [glycerolipid]-α-linolenate + 2 oxidized ferredoxin [iron-sulfur] cluster + 2 H2O (EC 1.14.19.35; RXN-9667)
   enzyme: linolenoyl-lipid 15-desaturase, encoded by MD01G1154100, MD03G1067900, MD03G1068000, MD07G1223100, MD11G1072300, MD11G1072500, MD11G1072600
2. a [glycerolipid]-linoleate + 2 ferrocytochrome b5 + dioxygen + 2 H+ => a [glycerolipid]-α-linolenate + 2 ferricytochrome b5 + 2 H2O (EC 1.14.19.25; RXN-16046)
   enzyme: linolenoyl-lipid 15-desaturase, encoded by MD01G1154100, MD03G1067900, MD03G1068000, MD07G1223100, MD11G1072300, MD11G1072500, MD11G1072600

Genes (7): MD01G1154100, MD03G1067900, MD03G1068000, MD07G1223100, MD11G1072300, MD11G1072500, MD11G1072600
